Pathway: Oxytocin signaling pathway - Myotis daubentonii (Daubenton's bat)
KEGG pathway mdt04921
Organism: Myotis daubentonii (Daubenton's bat) (Eukaryotes > Animals > Mammals > Chiroptera)
Genes are placed on KEGG's reference pathway by orthology. The organism may not use every step.
Class: Organismal Systems > Endocrine system

Oxytocin (OT) is a nonapeptide synthesized by the magno-cellular neurons located in the supraoptic (SON) and paraventricular (PVN) nuclei of the hypothalamus. It exerts a wide variety of central and peripheral effects. However, its best-known and most well-established roles are stimulation of uterine contractions during parturition and milk release during lactation. Oxytocin also influences cardiovascular regulation and various social behaviors. The actions of OT are all mediated by one type of OT receptor (OTR). This is a transmembrane receptor belonging to the G-protein-coupled receptor superfamily. The main signaling pathway is the Gq/PLC/Ins3 pathway, but the MAPK and the RhoA/Rho kinase pathways are also activated, contributing to increased prostaglandin production and direct contractile effect on myometrial cells. In the cardiovascular system, OTR is associated with the ANP-cGMP and NO-cGMP pathways, which reduce the force and rate of contraction and increase vasodilatation.

Interactions and regulation (reference wiring, genes placed by orthology):
- MAP2K5 activates MAPK7 by phosphorylation.
- MAPK7 induces expression of PTGS2, MEF2C, JUN, CCND1, FOS and ELK1.
- 132240262 [OXT] activates OXTR.
- OXTR activates 132212019 [GNAQ], 132239194 [GNAS]/132239196 [GNAS]/132240130 [GNAS], GNAI2 group (GNAI2, GNAI3, GNAI1, GNAO1) and CACNA1C group (CACNA1C, CACNA1D, CACNA1F, CACNA1S, CACNB1, CACNB2, CACNB3, CACNB4, CACNA2D1, CACNA2D2, CACNA2D3, CACNA2D4, CACNG1, CACNG2, CACNG3, CACNG4, CACNG5, CACNG6, CACNG7, CACNG8).
- OXTR indirectly activates RHOA/132216059 [RHOA]/132240692 [RHOA].
- 132212019 [GNAQ] activates HRAS/KRAS/NRAS and PLCB2 group (PLCB2, PLCB4, PLCB1, PLCB3).
- 132212019 [GNAQ] inhibits KCNJ2/KCNJ12/KCNJ14.
- HRAS/KRAS/NRAS activates RAF1.
- RAF1 activates MAP2K1/MAP2K2 by phosphorylation.
- MAP2K1/MAP2K2 activates MAPK1/MAPK3 by phosphorylation.
- MAPK1/MAPK3 activates PLA2G4D group (PLA2G4D, PLA2G4A, PLA2G4F, PLA2G4E) by phosphorylation.
- MAPK1/MAPK3 induces expression of PTGS2, MEF2C, JUN, CCND1, FOS and ELK1.
- PLA2G4D group activates Arachidonate.
- PLCB2 group activates Diacylglycerol and D-myo-Inositol 1,4,5-trisphosphate.
- D-myo-Inositol 1,4,5-trisphosphate activates ITPR1/ITPR2/ITPR3.
- Diacylglycerol activates PRKCA/PRKCB/PRKCG.
- PRKCA/PRKCB/PRKCG activates CD38 and EEF2K.
- PRKCA/PRKCB/PRKCG activates RAF1 by phosphorylation.
- CD38 activates Cyclic ADP-ribose.
- Cyclic ADP-ribose activates TRPM2 and RYR1/RYR2/RYR3.
- EEF2K inhibits EEF2 by phosphorylation.
- RHOA/132216059 [RHOA]/132240692 [RHOA] activates ROCK1/ROCK2.
- ROCK1/ROCK2 inhibits PPP1CB group (PPP1CB, PPP1CC, PPP1CA, PPP1R12A, PPP1R12B, PPP1R12C, 132212742 [PPP1C]) by phosphorylation.
- PPP1CB group activates MYL6B/MYL6/MYL9 by dephosphorylation.
- GNAI2 group activates KCNJ3 group (KCNJ3, KCNJ6, KCNJ9, KCNJ5).
- GNAI2 group inhibits ADCY1 group (ADCY1, ADCY2, ADCY3, ADCY4, ADCY5, ADCY6, ADCY7, ADCY8, ADCY9).
- GNAI2 group indirectly activates PLCB2 group, PIK3CG/PIK3R5/PIK3R6 and SRC.
- ADCY1 group activates 3',5'-Cyclic AMP.
- 3',5'-Cyclic AMP activates PRKACB/PRKACA.
- PIK3CG/PIK3R5/PIK3R6 indirectly activates EGFR.
- EGFR indirectly activates MAPK1/MAPK3.
- MAPK1/MAPK3 induces expression of CDKN1A.
- PLCB2 group indirectly activates EGFR.
- SRC indirectly activates EGFR.
- 132239194 [GNAS]/132239196 [GNAS]/132240130 [GNAS] activates ADCY1 group.
- Calcium cation activates PRKCA/PRKCB/PRKCG and CALM2 group (CALM2, CALML5, CALM3, CALM1, CALML6, CALML4, 132211419 [CALM], 132215294 [CALM], 132231104 [CALM]).
- CALM2 group activates PPP3CB group (PPP3CB, PPP3CA, PPP3CC, PPP3R2, PPP3R1), CAMKK2, CAMK1 group (CAMK1, CAMK1G, CAMK1D, CAMK2B, CAMK2G, CAMK2D, CAMK2A, CAMK4) and MYLK3 group (MYLK3, MYLK, MYLK4, MYLK2, 132228358 [MYLK]).
- PPP3CB group activates NFATC1 group (NFATC1, NFATC2, NFATC3, NFATC4) by dephosphorylation.
- NFATC1 group induces expression of PTGS2, RGS2/132230415 [RGS2] and RCAN1.
- CAMK1 group activates NOS3.
- NOS3 activates Nitric oxide.
- Nitric oxide activates GUCY1A1 group (GUCY1A1, GUCY1A2, GUCY1B1, 132226690 [GUCY1B]).
- GUCY1A1 group activates 3',5'-Cyclic GMP.
- CAMKK2 activates PRKAA2 group (PRKAA2, PRKAA1, PRKAB2, PRKAB1, PRKAG1, PRKAG3, PRKAG2).
- MYLK3 group activates MYL6B/MYL6/MYL9 by phosphorylation.
- NPPA activates NPR1/NPR2.
- NPR1/NPR2 activates 3',5'-Cyclic GMP.
- ACTG1/ACTB binds MYL6B/MYL6/MYL9.

Genes:
- MYLK3 (132217627): myosin light chain kinase 3 isoform X1 [K00907; EC 2.7.11.18]
- 132228358: myosin-light-chain kinase [K00907; EC 2.7.11.18]
- MYLK (132230328): myosin light chain kinase, smooth muscle isoform X1 [K00907; EC 2.7.11.18]
- MYLK4 (132230648): myosin light chain kinase family member 4 isoform X1 [K00907; EC 2.7.11.18]
- MYLK2 (132239493): myosin light chain kinase 2, skeletal/cardiac muscle [K00907; EC 2.7.11.18]
- CD38 (132221139): ADP-ribosyl cyclase/cyclic ADP-ribose hydrolase 1 isoform X1 [K01242; EC 3.2.2.6, 2.4.99.20]
- 132211419: calmodulin [K02183]
- CALM2 (132213391): calmodulin-2 [K02183]
- CALML5 (132215288): calmodulin-like protein 5 [K02183]
- 132215294: calmodulin [K02183]
- CALM3 (132216698): calmodulin-3 [K02183]
- CALM1 (132230575): calmodulin-1 [K02183]
- 132231104: calmodulin [K02183]
- CALML6 (132231779): calmodulin-like protein 6 [K02183]
- CALML4 (132235203): calmodulin-like protein 4 isoform X1 [K02183]
- PRKCA (132218608): protein kinase C alpha type isoform X1 [K02677; EC 2.7.11.13]
- HRAS (132241831): GTPase HRas isoform X1 [K02833]
- EEF2 (132235188): elongation factor 2 [K03234]
- OXTR (132215353): oxytocin receptor [K04229]
- PRKACB (132230901): cAMP-dependent protein kinase catalytic subunit beta isoform X1 [K04345; EC 2.7.11.11]
- PRKACA (132234959): cAMP-dependent protein kinase catalytic subunit alpha [K04345; EC 2.7.11.11]
- PPP3CB (132214826): serine/threonine-protein phosphatase 2B catalytic subunit beta isoform isoform X1 [K04348; EC 3.1.3.16]
- PPP3CA (132215747): protein phosphatase 3 catalytic subunit alpha isoform X1 [K04348; EC 3.1.3.16]
- PPP3CC (132234728): serine/threonine-protein phosphatase 2B catalytic subunit gamma isoform isoform X1 [K04348; EC 3.1.3.16]
- EGFR (132211195): epidermal growth factor receptor isoform X1 [K04361; EC 2.7.10.1]
- RAF1 (132215436): RAF proto-oncogene serine/threonine-protein kinase isoform X1 [K04366; EC 2.7.11.1]
- MAP2K1 (132235370): dual specificity mitogen-activated protein kinase kinase 1 [K04368; EC 2.7.12.2]
- MAP2K2 (132235183): dual specificity mitogen-activated protein kinase kinase 2 isoform X1 [K04369; EC 2.7.12.2]
- MAPK1 (132222289): mitogen-activated protein kinase 1 [K04371; EC 2.7.11.24]
- MAPK3 (132232782): mitogen-activated protein kinase 3 [K04371; EC 2.7.11.24]
- ELK1 (132224555): ETS domain-containing protein Elk-1 isoform X1 [K04375]
- FOS (132231259): protein c-Fos [K04379]
- NFATC1 (132239710): nuclear factor of activated T-cells, cytoplasmic 1 isoform X1 [K04446]
- JUN (132231012): transcription factor Jun [K04448]
- MEF2C (132233439): myocyte-specific enhancer factor 2C isoform X1 [K04454]
- MAP2K5 (132235244): dual specificity mitogen-activated protein kinase kinase 5 isoform X1 [K04463; EC 2.7.12.2]
- MAPK7 (132217935): mitogen-activated protein kinase 7 isoform X1 [K04464; EC 2.7.11.24]
- CCND1 (132241301): G1/S-specific cyclin-D1 isoform X1 [K04503]
- RHOA (132215861): transforming protein RhoA [K04513]
- 132216059: Ras homolog gene family, member A [K04513]
- 132240692: Ras homolog gene family, member A [K04513]
- ROCK1 (132239734): rho-associated protein kinase 1 isoform X1 [K04514; EC 2.7.11.39]
- CAMK2B (132211241): calcium/calmodulin-dependent protein kinase (CaM kinase) II [K04515; EC 2.7.11.17]
- CAMK2G (132214811): calcium/calmodulin-dependent protein kinase (CaM kinase) II [K04515; EC 2.7.11.17]
- CAMK2D (132234551): calcium/calmodulin-dependent protein kinase (CaM kinase) II [K04515; EC 2.7.11.17]
- CAMK2A (132235849): calcium/calmodulin-dependent protein kinase (CaM kinase) II [K04515; EC 2.7.11.17]
- GNAO1 (132217569): guanine nucleotide-binding protein G(o) subunit alpha isoform X1 [K04534]
- GNAI2 (132215835): guanine nucleotide-binding protein G(i) subunit alpha-2 [K04630]
- GNAI3 (132220508): guanine nucleotide-binding protein G(i) subunit alpha-3 [K04630]
- GNAI1 (132243106): guanine nucleotide-binding protein G(i) subunit alpha-1 [K04630]
- 132239194: guanine nucleotide-binding protein G(s) subunit alpha [K04632]
- 132239196: guanine nucleotide-binding protein G(s) subunit alpha [K04632]
- 132240130: guanine nucleotide-binding protein G(s) subunit alpha [K04632]
- 132212019: guanine nucleotide-binding protein G(q) subunit alpha [K04634]
- CACNA1C (132228098): voltage-dependent L-type calcium channel subunit alpha-1C isoform X1 [K04850]
- CACNA1D (132215285): LOW QUALITY PROTEIN: voltage-dependent L-type calcium channel subunit alpha-1D [K04851]
- CACNA1F (132224732): voltage-dependent L-type calcium channel subunit alpha-1F [K04853]
- CACNA1S (132222573): voltage-dependent L-type calcium channel subunit alpha-1S isoform X1 [K04857]
- CACNA2D1 (132242889): voltage-dependent calcium channel subunit alpha-2/delta-1 isoform X1 [K04858]
- CACNA2D2 (132215821): voltage-dependent calcium channel subunit alpha-2/delta-2 isoform X1 [K04859]
- CACNA2D3 (132215279): voltage-dependent calcium channel subunit alpha-2/delta-3 isoform X1 [K04860]
- CACNA2D4 (132228093): voltage-dependent calcium channel subunit alpha-2/delta-4 isoform X1 [K04861]
- CACNB1 (132218933): voltage-dependent L-type calcium channel subunit beta-1 isoform X1 [K04862]
- CACNB2 (132213655): voltage-dependent L-type calcium channel subunit beta-2 isoform X1 [K04863]
- CACNB3 (132227521): voltage-dependent L-type calcium channel subunit beta-3 isoform X1 [K04864]
- CACNB4 (132238639): voltage-dependent L-type calcium channel subunit beta-4 isoform X1 [K04865]
- CACNG1 (132218604): voltage-dependent calcium channel gamma-1 subunit [K04866]
- CACNG2 (132227032): voltage-dependent calcium channel gamma-2 subunit [K04867]
- CACNG3 (132232321): voltage-dependent calcium channel gamma-3 subunit [K04868]
- CACNG4 (132218605): voltage-dependent calcium channel gamma-4 subunit isoform X1 [K04869]
- CACNG5 (132218607): voltage-dependent calcium channel gamma-5 subunit [K04870]
- CACNG6 (132216546): voltage-dependent calcium channel gamma-6 subunit [K04871]
- CACNG7 (132216548): voltage-dependent calcium channel gamma-7 subunit [K04872]
- CACNG8 (132216547): voltage-dependent calcium channel gamma-8 subunit [K04873]
- ITPR1 (132215779): inositol 1,4,5-trisphosphate receptor type 1 isoform X1 [K04958]
- ITPR2 (132227391): inositol 1,4,5-trisphosphate receptor type 2 isoform X1 [K04959]
- ITPR3 (132237456): inositol 1,4,5-trisphosphate receptor type 3 [K04960]
- RYR1 (132216944): ryanodine receptor 1 [K04961]
- RYR2 (132222594): ryanodine receptor 2 [K04962]
- RYR3 (132239416): ryanodine receptor 3 [K04963]
- TRPM2 (132229939): transient receptor potential cation channel subfamily M member 2 [K04977; EC 3.6.1.13]
- KCNJ2 (132219034): potassium inwardly-rectifying channel subfamily J member 2 [K04996]
- KCNJ3 (132238627): potassium inwardly-rectifying channel subfamily J member 3 [K04997]
- KCNJ5 (132221677): potassium inwardly-rectifying channel subfamily J member 5 [K04999]
- KCNJ6 (132229879): potassium inwardly-rectifying channel subfamily J member 6 [K05000]
- KCNJ9 (132220384): potassium inwardly-rectifying channel subfamily J member 9 [K05002]
- KCNJ12 (132217891): potassium inwardly-rectifying channel subfamily J member 12/18 [K05005]
- KCNJ14 (132216649): potassium inwardly-rectifying channel subfamily J member 14 [K05007]
- 132240262: oxytocin-neurophysin 1 [K05243]
- ACTG1 (132219202): actin, cytoplasmic 2 [K05692]
- ACTB (132236028): actin, cytoplasmic 1 [K05692]
- SRC (132239597): proto-oncogene tyrosine-protein kinase Src isoform X1 [K05704; EC 2.7.10.2]
- PLCB2 (132239051): 1-phosphatidylinositol 4,5-bisphosphate phosphodiesterase beta-2 [K05858; EC 3.1.4.11]
- PLCB4 (132239361): 1-phosphatidylinositol 4,5-bisphosphate phosphodiesterase beta-4 isoform X1 [K05858; EC 3.1.4.11]
- PLCB1 (132239363): 1-phosphatidylinositol 4,5-bisphosphate phosphodiesterase beta-1 isoform X1 [K05858; EC 3.1.4.11]
- PLCB3 (132241471): 1-phosphatidylinositol 4,5-bisphosphate phosphodiesterase beta-3 [K05858; EC 3.1.4.11]
- CAMK4 (132233368): calcium/calmodulin-dependent protein kinase type IV [K05869; EC 2.7.11.17]
- PPP3R2 (132212793): calcineurin subunit B type 2 [K06268]
- PPP3R1 (132213277): calcineurin subunit B type 1 isoform X1 [K06268]
- 132212742: serine\/threonine-protein phosphatase PP1-gamma catalytic subunit A-like [K06269; EC 3.1.3.16]
- PPP1CB (132213506): serine/threonine-protein phosphatase PP1-beta catalytic subunit [K06269; EC 3.1.3.16]
- PPP1CC (132221703): serine/threonine-protein phosphatase PP1-gamma catalytic subunit [K06269; EC 3.1.3.16]
- PPP1CA (132241338): serine/threonine-protein phosphatase PP1-alpha catalytic subunit [K06269; EC 3.1.3.16]
- PPP1R12A (132226592): protein phosphatase 1 regulatory subunit 12A [K06270]
- CDKN1A (132237414): cyclin-dependent kinase inhibitor 1 [K06625]
- PRKAA2 (132231023): 5'-AMP-activated protein kinase, catalytic alpha subunit [K07198; EC 2.7.11.31]
- PRKAA1 (132233733): 5'-AMP-activated protein kinase, catalytic alpha subunit [K07198; EC 2.7.11.31]
- PRKAB2 (132220925): 5'-AMP-activated protein kinase, regulatory beta subunit [K07199]
- PRKAB1 (132221941): 5'-AMP-activated protein kinase, regulatory beta subunit [K07199]
- PRKAG1 (132227537): 5'-AMP-activated protein kinase, regulatory gamma subunit [K07200]
- PRKAG3 (132238243): 5'-AMP-activated protein kinase, regulatory gamma subunit [K07200]
- PRKAG2 (132242601): 5'-AMP-activated protein kinase, regulatory gamma subunit [K07200]
- CAMKK2 (132221920): calcium/calmodulin-dependent protein kinase kinase 2 [K07359; EC 2.7.11.17]
- KRAS (132227384): GTPase KRas isoform X1 [K07827]
- NRAS (132221210): GTPase NRas [K07828]
- ADCY1 (132211234): adenylate cyclase type 1 [K08041; EC 4.6.1.1]
- ADCY2 (132233655): adenylate cyclase type 2 isoform X1 [K08042; EC 4.6.1.1]
- ADCY3 (132213586): adenylate cyclase type 3 isoform X1 [K08043; EC 4.6.1.1]
- ADCY4 (132241024): adenylate cyclase type 4 isoform X1 [K08044; EC 4.6.1.1]
- ADCY5 (132230329): adenylate cyclase type 5 [K08045; EC 4.6.1.1]
- ADCY6 (132227516): adenylate cyclase type 6 isoform X1 [K08046; EC 4.6.1.1]
- ADCY7 (132217592): adenylate cyclase type 7 isoform X1 [K08047; EC 4.6.1.1]
- ADCY8 (132219755): adenylate cyclase type 8 isoform X1 [K08048; EC 4.6.1.1]
- ADCY9 (132233026): adenylate cyclase type 9 isoform X1 [K08049; EC 4.6.1.1]
- EEF2K (132232645): elongation factor 2 kinase [K08292; EC 2.7.11.20]
- CAMK1 (132215370): calcium/calmodulin-dependent protein kinase I [K08794; EC 2.7.11.17]
- CAMK1G (132220562): calcium/calmodulin-dependent protein kinase I [K08794; EC 2.7.11.17]
- CAMK1D (132242430): calcium/calmodulin-dependent protein kinase I [K08794; EC 2.7.11.17]
- PTGS2 (132221347): prostaglandin G/H synthase 2 [K11987; EC 1.14.99.1]
- GUCY1A1 (132235403): guanylate cyclase soluble subunit alpha-1 [K12318; EC 4.6.1.2]
- GUCY1A2 (132240582): guanylate cyclase soluble subunit alpha-2 [K12318; EC 4.6.1.2]
- 132226690: guanylate cyclase soluble subunit beta [K12319; EC 4.6.1.2]
- GUCY1B1 (132235404): guanylate cyclase soluble subunit beta-1 [K12319; EC 4.6.1.2]
- NPR1 (132221240): atrial natriuretic peptide receptor 1 [K12323; EC 4.6.1.2]
- NPR2 (132212127): atrial natriuretic peptide receptor 2 [K12324; EC 4.6.1.2]
- PPP1R12B (132222466): protein phosphatase 1 regulatory subunit 12B isoform X1 [K12329]
- NPPA (132229799): natriuretic peptide A [K12334]
- MYL6B (132227749): myosin light chain 6 [K12751]
- MYL6 (132227750): myosin light chain 6 [K12751]
- MYL9 (132239578): myosin regulatory light polypeptide 9 [K12755]
- NOS3 (132242619): nitric oxide synthase 3 isoform X1 [K13242; EC 1.14.13.39]
- PLA2G4D (132219953): cytosolic phospholipase A2 delta [K16342; EC 3.1.1.4]
- PLA2G4A (132220296): cytosolic phospholipase A2 isoform X1 [K16342; EC 3.1.1.4]
- PLA2G4F (132238642): cytosolic phospholipase A2 zeta isoform X1 [K16342; EC 3.1.1.4]
- PLA2G4E (132238656): cytosolic phospholipase A2 epsilon [K16342; EC 3.1.1.4]
- NFATC2 (132239239): nuclear factor of activated T-cells, cytoplasmic 2 isoform X1 [K17332]
- NFATC3 (132217428): nuclear factor of activated T-cells, cytoplasmic 3 isoform X1 [K17333]
- NFATC4 (132241102): nuclear factor of activated T-cells, cytoplasmic 4 [K17334]
- ROCK2 (132213639): rho-associated protein kinase 2 [K17388; EC 2.7.11.39]
- PPP1R12C (132216491): protein phosphatase 1 regulatory subunit 12C isoform X1 [K17457]
- RCAN1 (132229852): calcipressin-1 [K17901]
- RGS2 (132222364): regulator of G-protein signaling 2 [K18154]
- 132230415: regulator of G-protein signaling 2 [K18154]
- PRKCB (132232673): protein kinase C beta type isoform X1 [K19662; EC 2.7.11.13]
- PRKCG (132216549): protein kinase C gamma type [K19663; EC 2.7.11.13]
- PIK3CG (132211119): phosphatidylinositol 4,5-bisphosphate 3-kinase catalytic subunit gamma isoform isoform X1 [K21289; EC 2.7.1.153]
- PIK3R5 (132218021): phosphoinositide 3-kinase regulatory subunit 5 isoform X1 [K21290]
- PIK3R6 (132218022): phosphoinositide 3-kinase regulatory subunit 6 [K21290]
